Aeromonas_bestiarum_S19_bc19__testmultiplegenomes_RAST_fbamodel_SEED_model (TheMEMOLab/SalmonMicrobialGenomeAtlas_SMGA), a genome-scale metabolic model of Aeromonas bestiarum: subsystems with one or two reactions
The model file names no subsystems; reactions are grouped by the subsystem or pathway that their identifiers have in BiGG, VMH, KEGG or MetaCyc, so a group may be only a fragment of its pathway.

1. sn glycerol 3 phosphate ubiquinone 8 oxidoreductase, EC 1.1.5.3, 1.1.99.5
   Glycerol-3-phosphate + Ubiquinone-8 => Glycerone-phosphate + Ubiquinol-8  (cytosol_0)
   Genes: Aeromonas_bestiarum_S19_bc19__testmultiplegenomes.RAST.CDS.83 or Aeromonas_bestiarum_S19_bc19__testmultiplegenomes.RAST.CDS.4369 or (Aeromonas_bestiarum_S19_bc19__testmultiplegenomes.RAST.CDS.4368 and Aeromonas_bestiarum_S19_bc19__testmultiplegenomes.RAST.CDS.4367)
2. anaerobic glycerol 3 phosphate dehydrogenase, EC 1.1.5.3, 1.1.99.5
   Glycerol-3-phosphate + 2-Demethylmenaquinone 8 => Glycerone-phosphate + 2-Demethylmenaquinol 8  (cytosol_0)
   Genes: Aeromonas_bestiarum_S19_bc19__testmultiplegenomes.RAST.CDS.83 or (Aeromonas_bestiarum_S19_bc19__testmultiplegenomes.RAST.CDS.4367 and Aeromonas_bestiarum_S19_bc19__testmultiplegenomes.RAST.CDS.4368)
Subsystem: glycerol-3-phosphate to cytochrome bo oxidase electron transfer

1. diphosphate phosphohydrolase, EC 3.6.1.1
   H2O + PPi => 2 Phosphate + H+  (cytosol_0)
   Genes: Aeromonas_bestiarum_S19_bc19__testmultiplegenomes.RAST.CDS.2518 or Aeromonas_bestiarum_S19_bc19__testmultiplegenomes.RAST.CDS.324
Subsystem: (aminomethyl)phosphonate degradation

1. ATP:acetate phosphotransferase, EC 2.7.2.1, 2.7.2.15
   ATP + Acetate <=> ADP + Acetylphosphate  (cytosol_0)
   Genes: Aeromonas_bestiarum_S19_bc19__testmultiplegenomes.RAST.CDS.2479 or Aeromonas_bestiarum_S19_bc19__testmultiplegenomes.RAST.CDS.825
2. acetyl CoA phosphate acetyltransferase, EC 2.3.1.8
   Phosphate + Acetyl-CoA <=> CoA + Acetylphosphate  (cytosol_0)
   Genes: Aeromonas_bestiarum_S19_bc19__testmultiplegenomes.RAST.CDS.826
Subsystem: Taurine and hypotaurine metabolism

1. Formate-hydrogen lyase
   Formate + H+ => CO2 + H2  (cytosol_0)
   Genes: Aeromonas_bestiarum_S19_bc19__testmultiplegenomes.RAST.CDS.3915 or Aeromonas_bestiarum_S19_bc19__testmultiplegenomes.RAST.CDS.3913 or Aeromonas_bestiarum_S19_bc19__testmultiplegenomes.RAST.CDS.3914 or Aeromonas_bestiarum_S19_bc19__testmultiplegenomes.RAST.CDS.3912
Subsystem: mixed acid fermentation

1. glycerol transport in/out via diffusion reversible
   Glycerol [cytosol_0] <=> Glycerol [extracellular_0]
   Genes: Aeromonas_bestiarum_S19_bc19__testmultiplegenomes.RAST.CDS.86
Subsystem: glycerol degradation I

1. propanoyl CoA NADP plus 2 oxidoreductase, EC 1.3.1.-, 1.3.1.84
   NADPH + Acrylyl-CoA <=> NADP + Propionyl-CoA  (cytosol_0)
   Genes: Aeromonas_bestiarum_S19_bc19__testmultiplegenomes.RAST.CDS.1833
2. Succinate:(acceptor) oxidoreductase, EC 1.3.99.1
   FAD + Succinate + H+ => Fumarate + FADH2  (cytosol_0)
   Genes: Aeromonas_bestiarum_S19_bc19__testmultiplegenomes.RAST.CDS.4396 or Aeromonas_bestiarum_S19_bc19__testmultiplegenomes.RAST.CDS.4397 or Aeromonas_bestiarum_S19_bc19__testmultiplegenomes.RAST.CDS.607 or Aeromonas_bestiarum_S19_bc19__testmultiplegenomes.RAST.CDS.608
Subsystem: Carbon fixation pathways in prokaryotes

1. Superoxide:superoxide oxidoreductase, EC 1.15.1.1
   O2 + H2O2 => 2 H+ + 2 O2-  (cytosol_0)
   Genes: Aeromonas_bestiarum_S19_bc19__testmultiplegenomes.RAST.CDS.2179 or Aeromonas_bestiarum_S19_bc19__testmultiplegenomes.RAST.CDS.3178
Subsystem: superoxide radicals degradation

1. F1 ATPase, EC 3.6.3.14, 7.1.2.2
   ADP [cytosol_0] + Phosphate [cytosol_0] + 4 H+ [extracellular_0] <=> H2O [cytosol_0] + ATP [cytosol_0] + 3 H+ [cytosol_0]
   Genes: Aeromonas_bestiarum_S19_bc19__testmultiplegenomes.RAST.CDS.1718 or Aeromonas_bestiarum_S19_bc19__testmultiplegenomes.RAST.CDS.1719 or (Aeromonas_bestiarum_S19_bc19__testmultiplegenomes.RAST.CDS.1715 and Aeromonas_bestiarum_S19_bc19__testmultiplegenomes.RAST.CDS.1721 and Aeromonas_bestiarum_S19_bc19__testmultiplegenomes.RAST.CDS.1713 and Aeromonas_bestiarum_S19_bc19__testmultiplegenomes.RAST.CDS.1716 and Aeromonas_bestiarum_S19_bc19__testmultiplegenomes.RAST.CDS.1714 and Aeromonas_bestiarum_S19_bc19__testmultiplegenomes.RAST.CDS.1717) or Aeromonas_bestiarum_S19_bc19__testmultiplegenomes.RAST.CDS.1720
Subsystem: ATP biosynthesis

1. D-lactate dehydrogenase, EC 1.1.-.-, 1.1.2.4, 1.1.5.-
   D-Lactate + Ubiquinone-8 => Pyruvate + Ubiquinol-8  (cytosol_0)
   Genes: Aeromonas_bestiarum_S19_bc19__testmultiplegenomes.RAST.CDS.1561
Subsystem: superpathway of methylglyoxal degradation

1. dihydronicotinamide adenine dinucleotide coenzyme Q reductase, EC 1.6.5.2, 1.6.5.3, 1.6.5.9
   NADH + H+ + Ubiquinone-8 => NAD + Ubiquinol-8  (cytosol_0)
   Genes: (Aeromonas_bestiarum_S19_bc19__testmultiplegenomes.RAST.CDS.4444 or Aeromonas_bestiarum_S19_bc19__testmultiplegenomes.RAST.CDS.1480) or Aeromonas_bestiarum_S19_bc19__testmultiplegenomes.RAST.CDS.1005 or Aeromonas_bestiarum_S19_bc19__testmultiplegenomes.RAST.CDS.2451
2. fumarate reductase complex ie FRD involved in anaerobic respiration repressed in aerobic respiration, EC 1.3.5.1, 1.3.99.1
   Succinate + Ubiquinone-8 => Fumarate + Ubiquinol-8  (cytosol_0)
   Genes: Aeromonas_bestiarum_S19_bc19__testmultiplegenomes.RAST.CDS.605 or (Aeromonas_bestiarum_S19_bc19__testmultiplegenomes.RAST.CDS.4396 and Aeromonas_bestiarum_S19_bc19__testmultiplegenomes.RAST.CDS.4397 and Aeromonas_bestiarum_S19_bc19__testmultiplegenomes.RAST.CDS.608 and Aeromonas_bestiarum_S19_bc19__testmultiplegenomes.RAST.CDS.607) or Aeromonas_bestiarum_S19_bc19__testmultiplegenomes.RAST.CDS.4394 or Aeromonas_bestiarum_S19_bc19__testmultiplegenomes.RAST.CDS.4395 or Aeromonas_bestiarum_S19_bc19__testmultiplegenomes.RAST.CDS.606
Subsystem: aerobic respiration I (cytochrome c)

1. ATP:Sedoheptulose 7-phosphate 1-phosphotransferase, EC 2.7.1.11
   ATP + Sedoheptulose7-phosphate => ADP + H+ + Sedoheptulose 1,7-bisphosphate  (cytosol_0)
   Genes: Aeromonas_bestiarum_S19_bc19__testmultiplegenomes.RAST.CDS.4204
Subsystem: sedoheptulose bisphosphate bypass

1. S 2 Hydroxy 2 methyl 3 oxobutanoate carboxy lyase, EC 4.1.1.5
   H+ + (2S)-2-hydroxy-2-methyl-3-oxobutanoate => CO2 + (-)-acetoin  (cytosol_0)
   Genes: Aeromonas_bestiarum_S19_bc19__testmultiplegenomes.RAST.CDS.2887
2. Acetoacetate:CoA ligase (AMP-forming), EC 6.2.1.16
   ATP + CoA + Acetoacetate => PPi + AMP + H+ + Acetoacetyl-CoA  (cytosol_0)
   Genes: (Aeromonas_bestiarum_S19_bc19__testmultiplegenomes.RAST.CDS.1000 or Aeromonas_bestiarum_S19_bc19__testmultiplegenomes.RAST.CDS.613 or Aeromonas_bestiarum_S19_bc19__testmultiplegenomes.RAST.CDS.4313 or Aeromonas_bestiarum_S19_bc19__testmultiplegenomes.RAST.CDS.779 or Aeromonas_bestiarum_S19_bc19__testmultiplegenomes.RAST.CDS.4221) or Aeromonas_bestiarum_S19_bc19__testmultiplegenomes.RAST.CDS.1630
Subsystem: Butanoate metabolism

1. rxn46184_c0, EC 1.2.7.12
   H2O + Formyl-methanofurans + 2 Oxidizedferredoxin <=> CO2 + H+ + Methanofurans + 2 Reducedferredoxin  (cytosol_0)
   Genes: Aeromonas_bestiarum_S19_bc19__testmultiplegenomes.RAST.CDS.3425
Subsystem: methanogenesis from H2 and CO2

1. Isochorismate pyruvate-hydrolase, EC 3.3.2.1
   H2O + Isochorismate => Pyruvate + 2,3-Dihydroxy-2,3-dihydrobenzoate  (cytosol_0)
   Genes: Aeromonas_bestiarum_S19_bc19__testmultiplegenomes.RAST.CDS.3942 or (Aeromonas_bestiarum_S19_bc19__testmultiplegenomes.RAST.CDS.633 or Aeromonas_bestiarum_S19_bc19__testmultiplegenomes.RAST.CDS.746 or Aeromonas_bestiarum_S19_bc19__testmultiplegenomes.RAST.CDS.3569)
Subsystem: Biosynthesis of siderophore group nonribosomal peptides

1. S ribosylhomocysteine lyase, EC 4.4.1.21
   S-Ribosylhomocysteine => Homocysteine + 4-5-dihydroxy-2-3-pentanedione  (cytosol_0)
   Genes: Aeromonas_bestiarum_S19_bc19__testmultiplegenomes.RAST.CDS.1022
Subsystem: S-adenosyl-L-methionine cycle I

1. D arabinose 5 phosphate aldose ketose isomerase, EC 5.3.1.13
   D-Arabinose5-phosphate <=> D-Ribulose5-phosphate  (cytosol_0)
   Genes: Aeromonas_bestiarum_S19_bc19__testmultiplegenomes.RAST.CDS.1343
Subsystem: superpathway of (Kdo)2-lipid A biosynthesis

1. heptosyltransferase I (LPS core synthesis), EC 2.4.-.-
   3 H+ + kdo2-lipid a + ADP-L-glycero-D-manno-heptose <=> ADP + heptosyl-kdo2-lipidA  (cytosol_0)
   Genes: Aeromonas_bestiarum_S19_bc19__testmultiplegenomes.RAST.CDS.3738
2. heptosyltransferase II (LPS core synthesis), EC 2.-.-.-
   ADP-L-glycero-D-manno-heptose + heptosyl-kdo2-lipidA <=> ADP + heptosyl-heptosyl-kdo2-lipidA  (cytosol_0)
   Genes: Aeromonas_bestiarum_S19_bc19__testmultiplegenomes.RAST.CDS.1827 or Aeromonas_bestiarum_S19_bc19__testmultiplegenomes.RAST.CDS.1824 or Aeromonas_bestiarum_S19_bc19__testmultiplegenomes.RAST.CDS.1782
Subsystem: Lipid A-core biosynthesis (E. coli K-12)

1. 2-deoxy-D-gluconate 3-dehydrogenase, EC 1.1.1.125
   NAD + 2-Deoxy-D-gluconate <=> NADH + H+ + 3-Dehydro-2-deoxy-D-gluconate  (cytosol_0)
   Genes: Aeromonas_bestiarum_S19_bc19__testmultiplegenomes.RAST.CDS.3121
2. 2-Deoxy-D-glucose 6-phosphate phosphohydrolase, EC 3.1.3.68
   H2O + 2-Deoxy-D-glucose 6-phosphate => Phosphate + H+ + 2-Deoxy-D-glucose  (cytosol_0)
   Genes: Aeromonas_bestiarum_S19_bc19__testmultiplegenomes.RAST.CDS.4190
Subsystem: 2-deoxy-D-glucose 6-phosphate degradation

1. Spermidine acetyltransferase, EC 2.3.1.57
   Acetyl-CoA + Spermidine => CoA + H+ + N1-Acetylspermidine  (cytosol_0)
   Genes: Aeromonas_bestiarum_S19_bc19__testmultiplegenomes.RAST.CDS.3535
Subsystem: spermine and spermidine degradation I

1. 1D myo Inositol 1 phosphate phosphohydrolase, EC 3.1.3.25
   H2O + Inositol 1-phosphate => Phosphate + L-Inositol  (cytosol_0)
   Genes: Aeromonas_bestiarum_S19_bc19__testmultiplegenomes.RAST.CDS.4
2. 1D myo Inositol 4 phosphate phosphohydrolase, EC 3.1.3.25
   H2O + Inositol 4-phosphate => Phosphate + L-Inositol  (cytosol_0)
   Genes: Aeromonas_bestiarum_S19_bc19__testmultiplegenomes.RAST.CDS.4
Subsystem: Inositol phosphate metabolism

1. lauroyl CoA hydrolase, EC 3.1.2.2
   H2O + Lauroyl-CoA => CoA + H+ + ddca  (cytosol_0)
   Genes: Aeromonas_bestiarum_S19_bc19__testmultiplegenomes.RAST.CDS.3324
Subsystem: sporopollenin precursors biosynthesis

1. Homogentisate:oxygen 1,2-oxidoreductase (decyclizing), EC 1.13.11.5
   O2 + Homogentisate => H+ + 4-Maleylacetoacetate  (cytosol_0)
   Genes: Aeromonas_bestiarum_S19_bc19__testmultiplegenomes.RAST.CDS.3647
2. 4 fumarylacetoacetate fumarylhydrolase, EC 3.7.1.2
   H+ + Fumarate + Acetoacetate <=> H2O + Fumarylacetoacetate  (cytosol_0)
   Genes: Aeromonas_bestiarum_S19_bc19__testmultiplegenomes.RAST.CDS.3648
Subsystem: Tyrosine metabolism

1. (5-Glutamyl)-peptide:amino-acid 5-glutamyltransferase, EC 2.3.2.2
   L-Glutamate + L-3-Cyanoalanine <=> H2O + gamma-Glutamyl-beta-cyanoalanine  (cytosol_0)
   Genes: Aeromonas_bestiarum_S19_bc19__testmultiplegenomes.RAST.CDS.395
Subsystem: Cyanoamino acid metabolism

1. L Aspartate 4 semialdehyde hydro lyase adding pyruvate and cyclizing, EC 4.2.1.52
   Pyruvate + L-Aspartate4-semialdehyde => 2 H2O + H+ + Dihydrodipicolinate  (cytosol_0)
   Genes: Aeromonas_bestiarum_S19_bc19__testmultiplegenomes.RAST.CDS.820 or Aeromonas_bestiarum_S19_bc19__testmultiplegenomes.RAST.CDS.2262
Subsystem: L-lysine biosynthesis I

1. acyl CoA sn glycerol 3 phosphate 1 O acyltransferase, EC 2.3.1.15
   Glycerol-3-phosphate + strcoa => CoA + 1-octadecanoyl-sn-glycerol 3-phosphate  (cytosol_0)
   Genes: Aeromonas_bestiarum_S19_bc19__testmultiplegenomes.RAST.CDS.1840
Subsystem: superpathway of phospholipid biosynthesis I (bacteria)

1. ATP:lipoate adenylyltransferase, EC 2.7.7.63
   ATP + Lipoate => PPi + Lipoyl-AMP  (cytosol_0)
   Genes: Aeromonas_bestiarum_S19_bc19__testmultiplegenomes.RAST.CDS.483 or Aeromonas_bestiarum_S19_bc19__testmultiplegenomes.RAST.CDS.3270
2. ATP:lipoate adenylyltransferase, EC 2.7.7.63
   ATP + (R)-Lipoic acid => PPi + Lipoyl-AMP  (cytosol_0)
   Genes: Aeromonas_bestiarum_S19_bc19__testmultiplegenomes.RAST.CDS.3270 or Aeromonas_bestiarum_S19_bc19__testmultiplegenomes.RAST.CDS.483
Subsystem: Lipoic acid metabolism

1. FMNH2:NADP+ oxidoreductase, EC 1.5.1.-, 1.5.1.29, 1.5.1.38
   NADPH + FMN + 2 H+ => NADP + FMNH2  (cytosol_0)
   Genes: Aeromonas_bestiarum_S19_bc19__testmultiplegenomes.RAST.CDS.4558
Subsystem: Butirosin and neomycin biosynthesis

1. Farnesyl diphosphate Isopentenyl diphosphate farnesyl cistransferase, EC 2.5.1.-
   Isopentenyldiphosphate + Farnesyldiphosphate => PPi + H+ + trans,trans,cis-Geranylgeranyl diphosphate  (cytosol_0)
   Genes: Aeromonas_bestiarum_S19_bc19__testmultiplegenomes.RAST.CDS.2947
Subsystem: rubber biosynthesis

1. L tryptophan indole lyase deaminating pyruvate forming, EC 4.1.99.1
   H2O + L-Tryptophan => NH3 + Pyruvate + indol  (cytosol_0)
   Genes: Aeromonas_bestiarum_S19_bc19__testmultiplegenomes.RAST.CDS.4381
2. rxn02989
   2-Amino-3-carboxymuconate semialdehyde => H2O + Quinolinate  (cytosol_0)
   Genes: unknown gene
Subsystem: Tryptophan metabolism

1. Phosphoenolpyruvate:glycerone phosphotransferase, EC 2.7.1.121
   Phosphoenolpyruvate + Glycerone <=> Pyruvate + Glycerone-phosphate  (cytosol_0)
   Genes: Aeromonas_bestiarum_S19_bc19__testmultiplegenomes.RAST.CDS.387 or Aeromonas_bestiarum_S19_bc19__testmultiplegenomes.RAST.CDS.1423 or Aeromonas_bestiarum_S19_bc19__testmultiplegenomes.RAST.CDS.1423 or Aeromonas_bestiarum_S19_bc19__testmultiplegenomes.RAST.CDS.1424 or Aeromonas_bestiarum_S19_bc19__testmultiplegenomes.RAST.CDS.1423 or Aeromonas_bestiarum_S19_bc19__testmultiplegenomes.RAST.CDS.1425 or Aeromonas_bestiarum_S19_bc19__testmultiplegenomes.RAST.CDS.1423
Subsystem: glycerol degradation V

1. S-(hydroxymethyl)glutathione:NADP+ oxidoreductase, EC 1.1.1.284
   NADP + S-(Hydroxymethyl)glutathione <=> NADPH + H+ + S-Formylglutathione  (cytosol_0)
   Genes: Aeromonas_bestiarum_S19_bc19__testmultiplegenomes.RAST.CDS.1867
Subsystem: formaldehyde oxidation II (glutathione-dependent)

1. 3 hydroxy 3 4 methylpent 3 en 1 ylglutaryl CoA acetate lyase 7 methyl 3 oxooct 6 enoyl CoA forming, EC 4.1.3.26, 4.1.3.4
   3-Hydroxy-3-(4-methylpent-3-en-1-yl)glutaryl-CoA <=> Acetate + 7-Methyl-3-oxo-6-octenoyl-CoA  (cytosol_0)
   Genes: Aeromonas_bestiarum_S19_bc19__testmultiplegenomes.RAST.CDS.3854
Subsystem: Geraniol degradation

1. S-adenosyl-L-methionine:uroporphyrinogen-III C-methyltransferase, EC 2.1.1.107
   S-Adenosyl-L-methionine + UroporphyrinogenIII <=> S-Adenosyl-homocysteine + H+ + Precorrin 1  (cytosol_0)
   Genes: Aeromonas_bestiarum_S19_bc19__testmultiplegenomes.RAST.CDS.2638 or Aeromonas_bestiarum_S19_bc19__testmultiplegenomes.RAST.CDS.2499 or Aeromonas_bestiarum_S19_bc19__testmultiplegenomes.RAST.CDS.1536
2. S-adenosyl-L-methionine:precorrin-1 C-methyltransferase, EC 2.1.1.107
   S-Adenosyl-L-methionine + Precorrin 1 <=> S-Adenosyl-homocysteine + Precorrin 2  (cytosol_0)
   Genes: Aeromonas_bestiarum_S19_bc19__testmultiplegenomes.RAST.CDS.1536 or Aeromonas_bestiarum_S19_bc19__testmultiplegenomes.RAST.CDS.2638 or Aeromonas_bestiarum_S19_bc19__testmultiplegenomes.RAST.CDS.2499
Subsystem: adenosylcobalamin biosynthesis II (aerobic)

1. alanine racemase, EC 5.1.1.1
   L-Alanine <=> D-Alanine  (cytosol_0)
   Genes: Aeromonas_bestiarum_S19_bc19__testmultiplegenomes.RAST.CDS.3877 or Aeromonas_bestiarum_S19_bc19__testmultiplegenomes.RAST.CDS.2745
2. D-AlanineD-Alanine ligase (ADP-forming), EC 6.3.2.4
   ATP + 2 D-Alanine => ADP + Phosphate + H+ + Ala-Ala  (cytosol_0)
   Genes: Aeromonas_bestiarum_S19_bc19__testmultiplegenomes.RAST.CDS.4148
Subsystem: D-Alanine metabolism

1. Stearoyl CoA hydrolase, EC 3.1.2.2
   H2O + strcoa => CoA + H+ + ocdca  (cytosol_0)
   Genes: Aeromonas_bestiarum_S19_bc19__testmultiplegenomes.RAST.CDS.3324
Subsystem: Biosynthesis of unsaturated fatty acids

1. geranylgeranyl diphosphate isopentenyl diphosphate transtransferase, EC 2.5.1.81
   Isopentenyldiphosphate + Geranylgeranyl diphosphate => PPi + H+ + pendp  (cytosol_0)
   Genes: Aeromonas_bestiarum_S19_bc19__testmultiplegenomes.RAST.CDS.786
Subsystem: ophiobolin F biosynthesis

1. 3 Hydroxybutanoate NAD plus oxidoreductase, EC 1.1.1.30
   NAD + (R)-3-Hydroxybutanoate <=> NADH + H+ + Acetoacetate  (cytosol_0)
   Genes: Aeromonas_bestiarum_S19_bc19__testmultiplegenomes.RAST.CDS.4565
2. S 3 hydroxy 3 methylglutaryl CoA acetoacetate lyase acetyl CoA forming, EC 4.1.3.4
   HMG-CoA <=> Acetyl-CoA + Acetoacetate  (cytosol_0)
   Genes: Aeromonas_bestiarum_S19_bc19__testmultiplegenomes.RAST.CDS.3854
Subsystem: Synthesis and degradation of ketone bodies

1. Hg:NADP+ oxidoreductase, EC 1.16.1.1
   NADP + Hg <=> NADPH + H+ + Hg2+  (cytosol_0)
   Genes: Aeromonas_bestiarum_S19_bc19__testmultiplegenomes.RAST.CDS.239
Subsystem: phenylmercury acetate degradation

1. ATP:selenide, water phosphotransferase, EC 2.7.9.3
   H2O + ATP + Selenide => Phosphate + AMP + 2 H+ + Selenophosphate  (cytosol_0)
   Genes: Aeromonas_bestiarum_S19_bc19__testmultiplegenomes.RAST.CDS.4132
Subsystem: Selenocompound metabolism

1. acyl coenzyme A ligase, EC 6.2.1.3
   ATP + CoA + ocdca => PPi + AMP + H+ + strcoa  (cytosol_0)
   Genes: Aeromonas_bestiarum_S19_bc19__testmultiplegenomes.RAST.CDS.613 or Aeromonas_bestiarum_S19_bc19__testmultiplegenomes.RAST.CDS.1000 or Aeromonas_bestiarum_S19_bc19__testmultiplegenomes.RAST.CDS.4221 or Aeromonas_bestiarum_S19_bc19__testmultiplegenomes.RAST.CDS.4313 or Aeromonas_bestiarum_S19_bc19__testmultiplegenomes.RAST.CDS.779
2. acyl coenzyme A ligase, EC 6.2.1.3
   ATP + CoA + Myristic acid => PPi + AMP + H+ + Myristoyl-CoA  (cytosol_0)
   Genes: Aeromonas_bestiarum_S19_bc19__testmultiplegenomes.RAST.CDS.1000 or Aeromonas_bestiarum_S19_bc19__testmultiplegenomes.RAST.CDS.613 or Aeromonas_bestiarum_S19_bc19__testmultiplegenomes.RAST.CDS.4313 or Aeromonas_bestiarum_S19_bc19__testmultiplegenomes.RAST.CDS.779 or Aeromonas_bestiarum_S19_bc19__testmultiplegenomes.RAST.CDS.4221
Subsystem: long-chain fatty acid activation

1. isobutyryl CoA dehydrogenase, EC 1.3.8.-
   FADH2 + Methacrylyl-CoA => FAD + H+ + Isobutyryl-CoA  (cytosol_0)
   Genes: Aeromonas_bestiarum_S19_bc19__testmultiplegenomes.RAST.CDS.3861
Subsystem: L-valine degradation I

1. 4-Nitrophenyl phosphate phosphohydrolase, EC 3.1.3.1, 3.1.3.2, 3.1.3.41
   H2O + 4-Nitrophenyl phosphate => Phosphate + PNP  (cytosol_0)
   Genes: Aeromonas_bestiarum_S19_bc19__testmultiplegenomes.RAST.CDS.3444 or Aeromonas_bestiarum_S19_bc19__testmultiplegenomes.RAST.CDS.3443
Subsystem: Aminobenzoate degradation

1. S dihydroorotate quinone oxidoreductase, EC 1.3.3.1, 1.3.5.2
   S-Dihydroorotate + Ubiquinone-8 => Orotate + Ubiquinol-8  (cytosol_0)
   Genes: Aeromonas_bestiarum_S19_bc19__testmultiplegenomes.RAST.CDS.4064
Subsystem: superpathway of histidine, purine, and pyrimidine biosynthesis

1. acyl-[acyl-carrier-protein] synthetase  (n-C10:0), EC 6.2.1.20
   ATP + Decanoate + ACP => PPi + AMP + H+ + Decanoyl-ACP  (cytosol_0)
   Genes: Aeromonas_bestiarum_S19_bc19__testmultiplegenomes.RAST.CDS.2657 or Aeromonas_bestiarum_S19_bc19__testmultiplegenomes.RAST.CDS.2656 or Aeromonas_bestiarum_S19_bc19__testmultiplegenomes.RAST.CDS.4103
Subsystem: 9-decynoate biosynthesis

1. glycinamide ribonucleotide transformylase, EC 2.1.2.-
   ATP + Formate + GAR => ADP + Phosphate + H+ + N-Formyl-GAR  (cytosol_0)
   Genes: Aeromonas_bestiarum_S19_bc19__testmultiplegenomes.RAST.CDS.4189
Subsystem: superpathway of purine nucleotides de novo biosynthesis II

1. 4-Carboxymethylbut-3-en-4-olide enol-lactonohydrolase, EC 3.1.1.24
   H2O + 3-oxoadipate-enol-lactone => H+ + 3-Oxoadipate  (cytosol_0)
   Genes: Aeromonas_bestiarum_S19_bc19__testmultiplegenomes.RAST.CDS.153 or Aeromonas_bestiarum_S19_bc19__testmultiplegenomes.RAST.CDS.61
Subsystem: Benzoate degradation

1. L-2-amino-3-oxobutanoate decarboxylation (spontaneous)
   H+ + L-2-Amino-acetoacetate => CO2 + Aminoacetone  (cytosol_0)
   Genes: Aeromonas_bestiarum_S19_bc19__testmultiplegenomes.RAST.CDS.2164
Subsystem: aminopropanol phosphate biosynthesis II

1. RXN0-5306, EC 5.1.3.-, 5.1.3.32
   alpha-L-Rhamnose <=> beta-L-Rhamnose  (cytosol_0)
   Genes: Aeromonas_bestiarum_S19_bc19__testmultiplegenomes.RAST.CDS.2794
Subsystem: superpathway of fucose and rhamnose degradation

1. thiamin phosphate synthase, EC 2.5.1.3
   2 H+ + 4-Amino-2-methyl-5-diphosphomethylpyrimidine + (2R,5Z)-4-methyl-5-[2-(phosphonatooxy)ethylidene]-2,5-dihydro-1,3-thiazole-2-carboxylate => CO2 + PPi + Thiamine phosphate  (cytosol_0)
   Genes: Aeromonas_bestiarum_S19_bc19__testmultiplegenomes.RAST.CDS.2099
Subsystem: thiamine diphosphate biosynthesis I (E. coli)

1. ATP:[ThiS] adenylyltransferase, EC 2.7.7.73, 2.7.7.M15
   PPi + Adenylated-ThiS-Proteins => ATP + C-terminal Gly-Gly residue  (cytosol_0)
   Genes: Aeromonas_bestiarum_S19_bc19__testmultiplegenomes.RAST.CDS.2100
2. thiazole synthase, EC 2.8.1.10
   2 H2O + H+ + (2R,5Z)-4-methyl-5-[2-(phosphonatooxy)ethylidene]-2,5-dihydro-1,3-thiazole-2-carboxylate + C-terminal Gly-Gly residue => 1-deoxy-D-xylulose5-phosphate + Iminoglycine + C-terminal Gly-NH-CH(2)-C(O)SH residue  (cytosol_0)
   Genes: Aeromonas_bestiarum_S19_bc19__testmultiplegenomes.RAST.CDS.2102
Subsystem: thiazole biosynthesis II (aerobic bacteria)

1. rxn41683_c0
   H+ + Molybdopterin + Mo-molybdopterin <=> H2O + bis(molybdenum cofactor)  (cytosol_0)
   Genes: Aeromonas_bestiarum_S19_bc19__testmultiplegenomes.RAST.CDS.429
2. rxn44539_c0, EC 2.7.7.77
   2 GTP + bis(molybdenum cofactor) <=> 2 PPi + bis(guanylyl molybdopterin) cofactor  (cytosol_0)
   Genes: Aeromonas_bestiarum_S19_bc19__testmultiplegenomes.RAST.CDS.429
Subsystem: bis(guanylyl molybdenum cofactor) biosynthesis

1. RXN-8243
   H2O2 + 2-Oxo-6-aminocaproate => H2O + CO2 + 5-Aminopentanoate  (cytosol_0)
   Genes: unknown gene
Subsystem: L-lysine degradation VII

1. molybdenum cofactor cytidylyltransferase, EC 2.7.7.76
   CTP + Mo-molybdopterin <=> PPi + MCD  (cytosol_0)
   Genes: Aeromonas_bestiarum_S19_bc19__testmultiplegenomes.RAST.CDS.4254
Subsystem: cytidylyl molybdenum cofactor biosynthesis

1. rxn46694_c0, EC 2.5.1.129
   FMNH2 + DMAP <=> Phosphate + 3,3,4,5-tetramethyl-7-[(2S,3S,4R)-2,3,4-trihydroxy-5-(phosphonatooxy)pentyl]-2,3-dihydro-1H,7H-naphtho[1,8-fg]pteridine-9,11(8H,10H)-dione  (cytosol_0)
   Genes: Aeromonas_bestiarum_S19_bc19__testmultiplegenomes.RAST.CDS.2520
Subsystem: prenylated FMNH2 biosynthesis

1. L-lysine:8-amino-7-oxononanoate aminotransferase, EC 2.6.1.105
   L-Lysine + 8-Amino-7-oxononanoate <=> 7-8-Diaminononanoate + Allysine  (cytosol_0)
   Genes: Aeromonas_bestiarum_S19_bc19__testmultiplegenomes.RAST.CDS.301
Subsystem: biotin biosynthesis II

1. rxn42709_c0, EC 4.1.99.19
   NADPH + S-Adenosyl-L-methionine + L-Tyrosine <=> NADP + L-Methionine + p-Cresol + 5'-Deoxyadenosine + Iminoglycine  (cytosol_0)
   Genes: Aeromonas_bestiarum_S19_bc19__testmultiplegenomes.RAST.CDS.2103
Subsystem: thiazole biosynthesis I (facultative anaerobic bacteria)

1. MobA, EC 2.7.7.77
   GTP + Mo-molybdopterin <=> PPi + MGD  (cytosol_0)
   Genes: Aeromonas_bestiarum_S19_bc19__testmultiplegenomes.RAST.CDS.429
Subsystem: guanylyl molybdenum cofactor biosynthesis

1. pyruvate:NAD+ 2-oxidoreductase (CoA-acetylating), EC 1.2.1.-, 1.2.1.M10, 1.2.4.1
   NAD + CoA + Pyruvate => NADH + CO2 + Acetyl-CoA  (cytosol_0)
   Genes: Aeromonas_bestiarum_S19_bc19__testmultiplegenomes.RAST.CDS.1232 or Aeromonas_bestiarum_S19_bc19__testmultiplegenomes.RAST.CDS.1234 or Aeromonas_bestiarum_S19_bc19__testmultiplegenomes.RAST.CDS.1232 or Aeromonas_bestiarum_S19_bc19__testmultiplegenomes.RAST.CDS.1233
Subsystem: pyruvate fermentation to acetate and lactate I

1. tungstate transport via ABC system (periplasm), EC 7.3.2.g
   H2O [cytosol_0] + ATP [cytosol_0] + tungstate [extracellular_0] => ADP [cytosol_0] + Phosphate [cytosol_0] + H+ [cytosol_0] + tungstate [cytosol_0]
   Genes: Aeromonas_bestiarum_S19_bc19__testmultiplegenomes.RAST.CDS.428 or Aeromonas_bestiarum_S19_bc19__testmultiplegenomes.RAST.CDS.427 or Aeromonas_bestiarum_S19_bc19__testmultiplegenomes.RAST.CDS.425
Subsystem: bis(tungstenpterin) cofactor biosynthesis

1. rxn43581_c0, EC 1.17.7.3
   H2O + 1-Hydroxy-2-methyl-2-butenyl 4-diphosphate + Oxidized-flavodoxins <=> 2 H+ + 2-C-methyl-D-erythritol2-4-cyclodiphosphate + Reduced-flavodoxins  (cytosol_0)
   Genes: Aeromonas_bestiarum_S19_bc19__testmultiplegenomes.RAST.CDS.4693
Subsystem: methylerythritol phosphate pathway I

1. octanoyl:GcvH transferase, EC 2.3.1.181
   Octanoyl-ACP + Gcv-H <=> H+ + ACP + N(6)-octanoyl-L-lysine residue  (cytosol_0)
   Genes: Aeromonas_bestiarum_S19_bc19__testmultiplegenomes.RAST.CDS.655
Subsystem: lipoate biosynthesis and incorporation III (Bacillus)

1. maltodextrin phosphorylase, EC 2.4.1.1
   Phosphate + Maltotetraose => Glucose-1-phosphate + Amylotriose  (cytosol_0)
   Genes: Aeromonas_bestiarum_S19_bc19__testmultiplegenomes.RAST.CDS.3763
Subsystem: glycogen degradation I

1. Fe2 plus NAD plus oxidoreductase, EC 1.16.1.7
   NAD + 2 Fe2+ + H+ => 2 fe3 + NADH  (cytosol_0)
   Genes: unknown gene
Subsystem: iron reduction and absorption